A KEGG organism pathway
Organism: Solea solea (common sole) (Eukaryotes > Animals > Fishes > other Teleostei)
Genes are placed on KEGG's reference pathway by orthology. The organism may not use every step.

[Reaction sequence 1]
1. Uracil <=> 5,6-Dihydrouracil. 5,6-Dihydrouracil + NADP+ <=> Uracil + NADPH + H+ (R00978, EC 1.3.1.2). Catalysed by dihydropyrimidine dehydrogenase (NADP+): 131459590.
2. 5,6-Dihydrouracil <=> 3-Ureidopropionate. 5,6-Dihydrouracil + H2O <=> 3-Ureidopropionate (R02269, EC 3.5.2.2). Catalysed by dihydropyrimidinase: dpys (131470743).
3. 3-Ureidopropionate <=> beta-Alanine. 3-Ureidopropionate + H2O <=> beta-Alanine + CO2 + Ammonia (R00905, EC 3.5.1.6). Catalysed by beta-ureidopropionase: upb1 (131464000).
4. New starting compound: Thymine => (R)-5,6-Dihydrothymine. (R)-5,6-Dihydrothymine + NADP+ <=> Thymine + NADPH + H+ (R01415, EC 1.3.1.2). Catalysed by dihydropyrimidine dehydrogenase (NADP+): 131459590.
5. (R)-5,6-Dihydrothymine => (R)-3-Ureidoisobutyrate. (R)-5,6-Dihydrothymine + H2O <=> (R)-3-Ureidoisobutyrate (R03055, EC 3.5.2.2). Catalysed by dihydropyrimidinase: dpys.
6. (R)-3-Ureidoisobutyrate => (R)-3-Amino-2-methylpropanoate. (R)-3-Ureidoisobutyrate + H2O <=> (R)-3-Amino-2-methylpropanoate + CO2 + Ammonia (R04666, EC 3.5.1.6). Catalysed by beta-ureidopropionase: upb1.

[Reaction sequence 2 (genes listed for only part of it)]
1. Propanoyl-CoA <=> Propenoyl-CoA. Electron-transferring flavoprotein + Propanoyl-CoA <=> Reduced electron-transferring flavoprotein + Propenoyl-CoA (R04432, EC 1.3.8.1). Catalysed by butyryl-CoA dehydrogenase: acads (131446189). Alternatively: Propanoyl-CoA + Oxygen <=> Propenoyl-CoA + Hydrogen peroxide (R12356, EC 1.3.3.6). Catalysed by acyl-CoA oxidase: acox3 (131457157), acox1 (131466883).
2. Propenoyl-CoA <=> 3-Hydroxypropionyl-CoA. 3-Hydroxypropionyl-CoA <=> Propenoyl-CoA + H2O (R03045, EC 4.2.1.17). Catalysed by enoyl-CoA hydratase: echs1 (131473898); enoyl-CoA hydratase / 3-hydroxyacyl-CoA dehydrogenase / 3,2-trans-enoyl-CoA isomerase: ehhadh (131450609); enoyl-CoA hydratase / long-chain 3-hydroxyacyl-CoA dehydrogenase: hadhab (131445285).
3. 3-Hydroxypropionyl-CoA <=> 3-Hydroxypropanoate. 3-Hydroxypropanoate + CoA <=> 3-Hydroxypropionyl-CoA + H2O (R03158, EC 3.1.2.4). Catalysed by 3-hydroxyisobutyryl-CoA hydrolase: hibch (131443619).
4. 3-Hydroxypropanoate <=> 3-Oxopropanoate. Reaction R01608. No gene is listed for this step.
5. 3-Oxopropanoate => Acetyl-CoA. 3-Oxopropanoate + CoA + NAD+ <=> Acetyl-CoA + CO2 + NADH + H+ (R00705, EC 1.2.1.18, 1.2.1.27). Catalysed by malonate-semialdehyde dehydrogenase (acetylating) / methylmalonate-semialdehyde dehydrogenase: aldh6a1 (131443616). Alternatively: 3-Oxopropanoate + CoA + NADP+ <=> Acetyl-CoA + CO2 + NADPH + H+ (R00706, EC 1.2.1.18). Catalysed by malonate-semialdehyde dehydrogenase (acetylating) / methylmalonate-semialdehyde dehydrogenase: aldh6a1.

[Further reactions]
* beta-Alanine <=> 3-Oxopropanoate. beta-Alanine + 2-Oxoglutarate <=> 3-Oxopropanoate + L-Glutamate (R00908, EC 2.6.1.19). Catalysed by 4-aminobutyrate aminotransferase / (S)-3-amino-2-methylpropionate transaminase: abat (131475020).
* Carnosine => beta-Alanine + L-Histidine. Carnosine + H2O <=> beta-Alanine + L-Histidine (R01166, EC 3.4.13.18). Catalysed by cytosolic nonspecific dipeptidase: cndp2 (131446925).
* L-Aspartate => beta-Alanine. L-Aspartate <=> beta-Alanine + CO2 (R00489, EC 4.1.1.11, 4.1.1.15). Catalysed by glutamate decarboxylase: 131455374, gad3 (131456163), 131463064, gad2 (131470861); sulfinoalanine decarboxylase / aspartate 1-decarboxylase: csad (131469259).
* Malonyl-CoA => Acetyl-CoA. Malonyl-CoA <=> Acetyl-CoA + CO2 (R00233, EC 4.1.1.9). Catalysed by malonyl-CoA decarboxylase: mlycd (131469984).
* Spermine => Spermidine + 3-Aminopropanal. Spermine + Oxygen + H2O <=> Spermidine + 3-Aminopropanal + Hydrogen peroxide (R09076, EC 1.5.3.16). Catalysed by spermine oxidase: smox (131467535).
* 3-Aminopropanal => beta-Alanine. 3-Aminopropanal + NAD+ + H2O <=> beta-Alanine + NADH + H+ (R00904, EC 1.2.1.3, 1.2.1.5). Catalysed by aldehyde dehydrogenase (NAD+): aldh3a2b (131458190), 131462663, 131462664, 131470878, aldh16a1 (131475151); aldehyde dehydrogenase (NAD(P)+): aldh3b4 (131463539), aldh3b1 (131476147); aldehyde dehydrogenase family 9 member A1: aldh9a1b (131458513), aldh9a1a.1 (131466122); aldehyde dehydrogenase family 7 member A1: aldh7a1 (131465583).
* 4-Aminobutyraldehyde => 4-Aminobutanoate. 4-Aminobutyraldehyde + NAD+ + H2O <=> 4-Aminobutanoate + NADH + H+ (R02549, EC 1.2.1.3). Catalysed by aldehyde dehydrogenase (NAD+): aldh3a2b, 131462663, 131462664, 131470878, aldh16a1; aldehyde dehydrogenase family 9 member A1: aldh9a1b, aldh9a1a.1; aldehyde dehydrogenase family 7 member A1: aldh7a1.
* 1,3-Diaminopropane => 3-Aminopropanal. 1,3-Diaminopropane + Oxygen + H2O <=> 3-Aminopropanal + Ammonia + Hydrogen peroxide (R03139, EC 1.4.3.21). Catalysed by primary-amine oxidase: 131475816, 131476040.

Name of this pathway: beta-Alanine metabolism - Solea solea (common sole)
KEGG pathway ssoe00410
Class: Metabolism > Metabolism of other amino acids

[Modules complete in this genome]
* Pyrimidine degradation, uracil => beta-alanine, thymine => 3-aminoisobutanoate (M00046)
